Regulon: Bv9_209620_ccoj targets
Species: Beta vulgaris
Database: PlantRegMap
Method: promoter scan with the factor's binding motif, no further support

Genes with the motif in their promoter (311):
Bv1_000780_accp, Bv1_004560_yjfk, Bv1_007300_dzsw, Bv1_007450_hfos, Bv1_007631z25, Bv1_008000_guxs, Bv1_009660_ixnc, Bv1_009680_xhdj, Bv1_011391z83, Bv1_012290_reei, Bv1_012791z128, Bv1_013681z175, Bv1_014360_twam, Bv1_018300_oigy, Bv1_018741z246, Bv1_018900_ikat, Bv1_022230_yyxp, Bv1_023280_kngz, Bv2_023910_zwxx, Bv2_024700_ahga, Bv2_027920_gfoe, Bv2_028120_uqhe, Bv2_028740_ohir, Bv2_029550_fcai, Bv2_030300_oodp,
Bv2_032150_gxqw, Bv2_032820_aziq, Bv2_032970_xcsq, Bv2_033090_nsnd, Bv2_033670_rsdc, Bv2_033680_jqxk, Bv2_034620_cdff, Bv2_034830_kcpo, Bv2_035090_fgsi, Bv2_035300_hfny, Bv2_035310_dqes, Bv2_035461z386, Bv2_036510_utyd, Bv2_038241z479, Bv2_038371z489, Bv2_039030_gjzu, Bv2_039090_grfi, Bv2_039300_pwqq, Bv2_039371z515, Bv2_039970_dzwi, Bv2_043300_jcsk, Bv2_043590_hxmz, Bv2_044440_ayum, Bv2_044450_gatg, Bv2_045090_fuxx,
Bv2_045310_ztfc, Bv2_045350_thnd, Bv2_045640_ehzx, Bv2_046271z625, Bv2_047810_smmy, Bv2_047850_eerd, Bv3_048140_rnts, Bv3_051180_ookz, Bv3_052070_sksu, Bv3_052461z686, Bv3_052470_rpax, Bv3_052840_eaiz, Bv3_054300_uhxz, Bv3_054810_nunz, Bv3_056311z710, Bv3_057840_udtk, Bv3_058590_tmnh, Bv3_059920_wfuy, Bv3_060121z776, Bv3_061720_jhqu, Bv3_063030_znsp, Bv3_068151z849, Bv3_069030_wrhu, Bv3_069300_uaqe, Bv3_070190_ocqo,
Bv3_070790_ihpj, Bv4_071510_wmrx, Bv4_071630_pjny, Bv4_071880_xrfg, Bv4_071890_mnwy, Bv4_072310_kdoe, Bv4_074300_qyfi, Bv4_075310_eedo, Bv4_079550_ziyi, Bv4_079880_ngge, Bv4_081490_ahjo, Bv4_082530_cqto, Bv4_083621z1008, Bv4_084430_ocxr, Bv4_085000_ftde, Bv4_085790_egcm, Bv4_085941z1067, Bv4_086301z1076, Bv4_087030_jeer, Bv4_087431z1115, Bv4_088921z1131, Bv4_090140_jfxf, Bv4_090610_tmhx, Bv4_091110_aqoy, Bv4_092190_fzon,
Bv4_092630_udno, Bv4_093000_zrfg, Bv4_094170_rgdi, Bv4_095000_mxjo, Bv4_095350_xxiq, Bv4_095910_pudk, Bv5_098370_hgqo, Bv5_103400_iegw, Bv5_104460_imtw, Bv5_106160_fkpr, Bv5_106170_wohi, Bv5_106860_gnjp, Bv5_107290_hfen, Bv5_107350_ydma, Bv5_108591z1421, Bv5_109231z1438, Bv5_110870_wcqq, Bv5_112761z1589, Bv5_113020_infe, Bv5_113120_cwcj, Bv5_113360_juje, Bv5_113720_aecf, Bv5_114301z1622, Bv5_114751z1626, Bv5_114891z1628,
Bv5_115290_cjtr, Bv5_115720_cxkf, Bv5_117090_heti, Bv5_117690_arcy, Bv5_117960_qcic, Bv5_120260_uphd, Bv5_123520_frrd, Bv5_125251z1734, Bv5_125251z1735, Bv5_125400_nsyn, Bv5_125840_udmr, Bv5_126560_zwzg, Bv5_126570_ejgm, Bv5_126651z1779, Bv5_127030_kgxq, Bv6_127960_mkrm, Bv6_128070_xsqy, Bv6_133120_pfnc, Bv6_134600_gdoe, Bv6_135150_xtaz, Bv6_136940_uwno, Bv6_137370_orup, Bv6_139340_xksu, Bv6_142691z1983, Bv6_143891z2028,
Bv6_144311z2054, Bv6_145610_pwxj, Bv6_146601z2135, Bv6_146630_ucyq, Bv6_146860_dqke, Bv6_147620_pjsq, Bv6_148320_sxua, Bv6_149750_hpzo, Bv6_150280_xkfx, Bv6_152821z2199, Bv6_152990_hqjn, Bv6_154360_gkmq, Bv6_154700_darf, Bv6_154800_gotm, Bv6_155070_zynx, Bv6_156031z2235, Bv6_156060_assr, Bv6_156151z2246, Bv7_156550_hmkp, Bv7_158460_onrx, Bv7_160920_ptcs, Bv7_162400_isow, Bv7_164200_gksn, Bv7_164460_njej, Bv7_165101z2454,
Bv7_165121z2457, Bv7_165370_xgun, Bv7_166251z2507, Bv7_166371z2514, Bv7_166401z2515, Bv7_167170_expz, Bv7_167570_zcyz, Bv7_168200_ogcq, Bv7_168930_aepg, Bv7_169160_kgrj, Bv7_169610_kcnz, Bv7_170030_eqzo, Bv7_170150_cotq, Bv7_170770_oant, Bv7_171840_enmu, Bv7_174760_nyyw, Bv7_175510_njtw, Bv7_175780_nahy, Bv7_177180_fgkf, Bv7_177930_dhte, Bv8_181130_fqgn, Bv8_182380_cpjk, Bv8_183490_kzpp, Bv8_185370_sqks, Bv8_185540_fjjp,
Bv8_187251z2765, Bv8_187880_ztwo, Bv8_187900_xsch, Bv8_188411z2827, Bv8_189010_mgok, Bv8_190520_yoio, Bv8_193551z2928, Bv8_194250_uiqm, Bv8_195030_xfag, Bv8_195170_offi, Bv8_196120_ywpq, Bv8_198120_tgme, Bv8_198170_cwss, Bv8_199360_xjkq, Bv8_199460_yuhf, Bv8_199890_grrz, Bv9_204691z3029, Bv9_205580_jfkn, Bv9_205940_suxt, Bv9_206780_haeh, Bv9_207700_kcqy, Bv9_207951z3139, Bv9_208321z3154, Bv9_209140_owmk, Bv9_209830_oycp,
Bv9_211560_wgsr, Bv9_211980_jwoq, Bv9_212421z3278, Bv9_215300_mzty, Bv9_215410_zoog, Bv9_221770_hfmi, Bv9_221780_cyty, Bv9_222150_tuek, Bv9_223430_ysdn, Bv9_224670_aurc, Bv9_225350_dcwa, Bv9_226001z3376, Bv_000070_zzqu, Bv_000491z10, Bv_000540_hoty, Bv_000851z20, Bv_002400_rodq, Bv_003531z108, Bv_006080_hoye, Bv_006440_yrzx, Bv_009150_dwpz, Bv_009500_jddd, Bv_009901z309, Bv_011010_faaw, Bv_016220_gyzy,
Bv_017110_fcfk, Bv_017271z740, Bv_017510_qfef, Bv_017681z825, Bv_018491z964, Bv_018861z1013, Bv_019061z1079, Bv_019421z1159, Bv_020451z1356, Bv_021100_jqmr, Bv_021201z1494, Bv_021300_xxme, Bv_021630_sryc, Bv_022361z1725, Bv_022581z1759, Bv_022860_kien, Bv_023180_tryh, Bv_023341z1916, Bv_023411z1935, Bv_025471z2321, Bv_025631z2346, Bv_025791z2390, Bv_025920_enyj, Bv_026280_znuo, Bv_026491z2553,
Bv_026881z2645, Bv_028140_xskt, Bv_028141z2924, Bv_028920_rpha, Bv_030251z3461, Bv_031281z3772, Bv_031321z3785, Bv_031521z3822, Bv_032111z3973, Bv_032111z3974, Bv_032531z4110, Bv_032591z4135, Bv_032741z4194, Bv_033151z4343, Bv_035941z5329, Bv_036450_qcjk, Bv_036901z5721, Bv_037170_dacw, Bv_037351z5908, Bv_037450_uoyn, Bv_037501z6005, Bv_037701z6075, Bv_037920_ueng, Bv_038251z6343, Bv_038391z6409,
Bv_038861z6596, Bv_039020_zmkj, Bv_040121z7214, Bv_040330_zrnf, Bv_040491z7416, Bv_041001z7674, Bv_041761z8125, Bv_042181z8484, Bv_042751z8964, Bv_042961z9149, Bv_043091z9277
